Nutrient uptake > metal homeostasis > iron > regulation > iron-binding sensor (HRZ/BRUTUS)
Amborella trichopoda, MapMan bin assignment (PLAZA 5.0)

Identifier: 25.4.2.1.1
Parent bin: Nutrient uptake > metal homeostasis > iron > regulation

Genes assigned to this bin (1):
- ATR1125G088
